Cyanoamino acid metabolism - Halomonas elongata
KEGG pathway hel00460
Organism: Halomonas elongata (Prokaryotes > Bacteria > other Gammaproteobacteria > Halomonas)
Genes are placed on KEGG's reference pathway by orthology. The organism may not use every step.
Class: Metabolism > Metabolism of other amino acids

Reactions
* L-Asparagine => L-Aspartate. L-Asparagine + H2O <=> L-Aspartate + Ammonia (R00485, EC 3.5.1.1). Catalysed by L-asparaginase: ansA (HELO_2448).
* 3-Cyano-L-alanine => gamma-Glutamyl-beta-cyanoalanine. 3-Cyano-L-alanine + L-Glutamate <=> gamma-Glutamyl-beta-cyanoalanine + H2O (R03970, EC 2.3.2.2). Catalysed by gamma-glutamyltranspeptidase / glutathione hydrolase: HELO_2027, ggt (HELO_3381).
* 3-Aminopropiononitrile => gamma-Glutamyl-beta-aminopropiononitrile. 3-Aminopropiononitrile + L-Glutamate <=> gamma-Glutamyl-beta-aminopropiononitrile + H2O (R03971, EC 2.3.2.2). Catalysed by gamma-glutamyltranspeptidase / glutathione hydrolase: HELO_2027, ggt.
* Dhurrin => (S)-4-Hydroxymandelonitrile. Dhurrin + H2O <=> (S)-4-Hydroxymandelonitrile + beta-D-Glucose (R10035, EC 3.2.1.21). Catalysed by beta-glucosidase: HELO_2780.
* Glycine <=> L-Serine. 5,10-Methylenetetrahydrofolate + Glycine + H2O <=> Tetrahydrofolate + L-Serine (R00945, EC 2.1.2.1). Catalysed by glycine hydroxymethyltransferase: glyA2 (HELO_3449), glyA1 (HELO_3598).
* Prunasin => Mandelonitrile. Prunasin + H2O <=> Mandelonitrile + D-Glucose (R02558, EC 3.2.1.21). Catalysed by beta-glucosidase: HELO_2780.
* Amygdalin => Prunasin. Prunasin + D-Glucose <=> Amygdalin + H2O (R02985, EC 3.2.1.21). Catalysed by beta-glucosidase: HELO_2780.
* Lotaustralin => (2R)-2-Hydroxy-2-methylbutanenitrile. Lotaustralin + H2O <=> (2R)-2-Hydroxy-2-methylbutanenitrile + beta-D-Glucose (R10039, EC 3.2.1.21). Catalysed by beta-glucosidase: HELO_2780.
* Linamarin => Acetone cyanohydrin. Linamarin + H2O <=> Acetone cyanohydrin + beta-D-Glucose (R10040, EC 3.2.1.21). Catalysed by beta-glucosidase: HELO_2780.

Compounds on the reference map, across all species
Ammonia; Glycine; L-Aspartate; L-Serine; L-Phenylalanine; L-Tyrosine; L-Cysteine; L-Asparagine; L-Valine; Glutamate; L-Isoleucine; Formamide; Mandelonitrile; Prunasin; Hydrogen cyanide; Alanine; Linamarin; 3-Cyano-L-alanine; Acetone cyanohydrin; N-Hydroxy-L-tyrosine; (E)-2-Methylpropanal oxime; (S)-4-Hydroxymandelonitrile; (E)-4-Hydroxyphenylacetaldoxime; Dhurrin; 3-Aminopropiononitrile; gamma-Glutamyl-beta-cyanoalanine; alpha-Aminopropiononitrile; gamma-Amino-gamma-cyanobutanoate; gamma-Glutamyl-beta-aminopropiononitrile; Amygdalin; Lotaustralin; N,N-Dihydroxy-L-tyrosine; Phenylacetonitrile; (Z)-Phenylacetaldehyde oxime; (2R)-2-Hydroxy-2-methylbutanenitrile; (E)-2-Methylbutanal oxime; N-Hydroxy-L-phenylalanine; (E)-Phenylacetaldoxime; N,N-Dihydroxy-L-phenylalanine; N-Hydroxy-L-isoleucine; N,N-Dihydroxy-L-isoleucine; (Z)-2-Methylbutanal oxime; N-Hydroxy-L-valine; N,N-Dihydroxy-L-valine; (Z)-2-Methylpropanal oxime

Related pathways
* Alanine, aspartate and glutamate metabolism; Glycine, serine and threonine metabolism; Cysteine and methionine metabolism; Valine, leucine and isoleucine biosynthesis; Tyrosine metabolism; Phenylalanine metabolism; beta-Alanine metabolism; Selenocompound metabolism; D-Amino acid metabolism; Glutathione metabolism; Nitrogen metabolism
